CADM3
Organism: Ovis aries

Ligands in cell-cell communication lists:
1. CADM1: listed by ConnectomeDB2025; inferred from the human pair; PMID 15741237, 30131958
2. CADM2: listed by ConnectomeDB2025; inferred from the human pair; PMID 30131958
3. CADM3: listed by ConnectomeDB2025; inferred from the human pair; PMID 15741237, 30131958
4. CADM4: listed by ConnectomeDB2025; inferred from the human pair; PMID 30131958
5. NECTIN1: listed by ConnectomeDB2025; inferred from the human pair; PMID 15741237
6. NECTIN3: listed by ConnectomeDB2025; inferred from the human pair; PMID 15741237